Porphyrin metabolism - Pseudomonas bijieensis
KEGG pathway pbz00860
Organism: Pseudomonas bijieensis (Prokaryotes > Bacteria > other Gammaproteobacteria > Pseudomonas)
The steps and any description are KEGG's general ones. This genome's genes are matched to them by orthology.
Class: Metabolism > Metabolism of cofactors and vitamins

[Heme biosynthesis, plants and bacteria, glutamate => heme (module M00121, complete in this genome)]
Step 1: L-Glutamate => L-Glutamyl-tRNA(Glu). tRNA(Glu) + L-Glutamate + ATP <=> L-Glutamyl-tRNA(Glu) + Diphosphate + AMP (R05578, EC 6.1.1.17). Catalysed by glutamyl-tRNA synthetase: GN234_27835.
Step 2: L-Glutamyl-tRNA(Glu) => (S)-4-Amino-5-oxopentanoate. L-Glutamyl-tRNA(Glu) + NADPH + H+ <=> (S)-4-Amino-5-oxopentanoate + tRNA(Glu) + NADP+ (R04109, EC 1.2.1.70). Catalysed by glutamyl-tRNA reductase: GN234_23185.
Step 3: (S)-4-Amino-5-oxopentanoate => 5-Aminolevulinate. 5-Aminolevulinate <=> (S)-4-Amino-5-oxopentanoate (R02272, EC 5.4.3.8). Catalysed by glutamate-1-semialdehyde 2,1-aminomutase: hemL (GN234_22185).
Step 4: 5-Aminolevulinate => Porphobilinogen. 2 5-Aminolevulinate <=> Porphobilinogen + 2 H2O (R00036, EC 4.2.1.24). Catalysed by porphobilinogen synthase: hemB (GN234_07770), hemB (GN234_19455).
Step 5: Porphobilinogen => Hydroxymethylbilane. 4 Porphobilinogen + H2O <=> Hydroxymethylbilane + 4 Ammonia (R00084, EC 2.5.1.61). Catalysed by hydroxymethylbilane synthase: hemC (GN234_19355).
Step 6: Hydroxymethylbilane => Uroporphyrinogen III. Hydroxymethylbilane <=> Uroporphyrinogen III + H2O (R03165, EC 4.2.1.75). Catalysed by uroporphyrinogen III methyltransferase / synthase: GN234_19360.
Step 7: Uroporphyrinogen III => Coproporphyrinogen III. Uroporphyrinogen III <=> Coproporphyrinogen III + 4 CO2 (R03197, EC 4.1.1.37). Catalysed by uroporphyrinogen decarboxylase: hemE (GN234_15960).
Step 8: Coproporphyrinogen III => Protoporphyrinogen IX. Coproporphyrinogen III + Oxygen <=> Protoporphyrinogen IX + 2 CO2 + 2 H2O (R03220, EC 1.3.3.3). Catalysed by coproporphyrinogen III oxidase: hemF (GN234_18010). Alternatively: Coproporphyrinogen III + 2 S-Adenosyl-L-methionine <=> Protoporphyrinogen IX + 2 CO2 + 2 L-Methionine + 2 5'-Deoxyadenosine (R06895, EC 1.3.98.3). Catalysed by oxygen-independent coproporphyrinogen III oxidase: GN234_01970, hemN (GN234_01975), hemN (GN234_08955).
Step 9: Protoporphyrinogen IX => Protoporphyrin. Protoporphyrinogen IX + 3 Acceptor <=> Protoporphyrin + 3 Reduced acceptor (R12605, EC 1.3.99.-). Catalysed by protoporphyrinogen IX oxidase: hemJ (GN234_21230).
Step 10: Protoporphyrin => Heme. Protoporphyrin + Fe2+ <=> Heme + 2 H+ (R00310, EC 4.98.1.1). Catalysed by protoporphyrin/coproporphyrin ferrochelatase: hemH (GN234_23250).

[Cobalamin biosynthesis, cobyrinate a,c-diamide => cobalamin (module M00122, complete in this genome)]
Step 1: Cob(II)yrinate a,c diamide => Adenosyl cobyrinate a,c diamide. 2 ATP + 2 Cob(II)yrinate a,c diamide + [Reduced NADPH---hemoprotein reductase] <=> 2 Triphosphate + 2 Adenosyl cobyrinate a,c diamide + [Oxidized NADPH---hemoprotein reductase] (R12184, EC 2.5.1.17). Catalysed by cob(I)alamin adenosyltransferase: GN234_24685; cob(I)alamin adenosyltransferase: cobO (GN234_25785).
Step 2: Adenosyl cobyrinate a,c diamide => Adenosyl cobyrinate hexaamide. Adenosyl cobyrinate a,c diamide + 4 L-Glutamine + 4 ATP + 4 H2O <=> Adenosyl cobyrinate hexaamide + 4 L-Glutamate + 4 Orthophosphate + 4 ADP (R05225, EC 6.3.5.10). Catalysed by adenosylcobyric acid synthase: GN234_25810.
Step 3: Adenosyl cobyrinate hexaamide => Adenosyl cobinamide. ATP + Adenosyl cobyrinate hexaamide + (R)-1-Aminopropan-2-ol <=> ADP + Orthophosphate + Adenosyl cobinamide (R07302, EC 6.3.1.10). Catalysed by cobalamin biosynthesis protein CobC: GN234_25805; adenosylcobinamide-phosphate synthase: GN234_25800.
Step 4: Adenosyl cobinamide => Adenosyl cobinamide phosphate. Adenosyl cobinamide + ATP <=> Adenosyl cobinamide phosphate + ADP (R05221, EC 2.7.1.156). Catalysed by adenosylcobinamide kinase / adenosylcobinamide-phosphate guanylyltransferase: cobU (GN234_25815). Alternatively: Adenosyl cobinamide + GTP <=> Adenosyl cobinamide phosphate + GDP (R06558, EC 2.7.1.156). Catalysed by adenosylcobinamide kinase / adenosylcobinamide-phosphate guanylyltransferase: cobU.
* Alternative to steps 3-4: Adenosyl cobyrinate hexaamide => Adenosyl cobinamide phosphate. Adenosyl cobyrinate hexaamide + D-1-Aminopropan-2-ol O-phosphate + ATP <=> Adenosyl cobinamide phosphate + ADP + Orthophosphate (R06529, EC 6.3.1.10). Catalysed by cobalamin biosynthesis protein CobC: GN234_25805; adenosylcobinamide-phosphate synthase: GN234_25800.
Step 5: Adenosyl cobinamide phosphate => Adenosine-GDP-cobinamide. Adenosyl cobinamide phosphate + GTP <=> Adenosine-GDP-cobinamide + Diphosphate (R05222, EC 2.7.7.62). Catalysed by adenosylcobinamide kinase / adenosylcobinamide-phosphate guanylyltransferase: cobU.
Step 6: New starting compound: Dimethylbenzimidazole => N1-(5-Phospho-alpha-D-ribosyl)-5,6-dimethylbenzimidazole. Nicotinate D-ribonucleotide + Dimethylbenzimidazole <=> Nicotinate + N1-(5-Phospho-alpha-D-ribosyl)-5,6-dimethylbenzimidazole + H+ (R04148, EC 2.4.2.21). Catalysed by nicotinate-nucleotide--dimethylbenzimidazole phosphoribosyltransferase: cobT (GN234_25820).
Step 7: N1-(5-Phospho-alpha-D-ribosyl)-5,6-dimethylbenzimidazole => alpha-Ribazole. N1-(5-Phospho-alpha-D-ribosyl)-5,6-dimethylbenzimidazole + H2O <=> alpha-Ribazole + Orthophosphate (R04594, EC 3.1.3.73). Catalysed by alpha-ribazole phosphatase: GN234_25825.
Step 8: Adenosine-GDP-cobinamide + alpha-Ribazole => Cobamide coenzyme. Cobamide coenzyme + GMP <=> Adenosine-GDP-cobinamide + alpha-Ribazole (R05223, EC 2.7.8.26). Catalysed by adenosylcobinamide-GDP ribazoletransferase: GN234_25830.

[Siroheme biosynthesis, glutamyl-tRNA => siroheme (module M00846, complete in this genome)]
Step 1: L-Glutamyl-tRNA(Glu) => (S)-4-Amino-5-oxopentanoate. Reaction R04109 (GN234_23185), as in step 2 of module M00121.
Step 2: (S)-4-Amino-5-oxopentanoate => 5-Aminolevulinate. Reaction R02272 (hemL), as in step 3 of module M00121.
Step 3: 5-Aminolevulinate => Porphobilinogen. Reaction R00036 (hemB), as in step 4 of module M00121.
Step 4: Porphobilinogen => Hydroxymethylbilane. Reaction R00084 (hemC), as in step 5 of module M00121.
Step 5: Hydroxymethylbilane => Uroporphyrinogen III. Reaction R03165 (GN234_19360), as in step 6 of module M00121.
Step 6: Uroporphyrinogen III => Precorrin 2. 2 S-Adenosyl-L-methionine + Uroporphyrinogen III <=> 2 S-Adenosyl-L-homocysteine + Precorrin 2 (R03194, EC 2.1.1.107). Catalysed by uroporphyrin-III C-methyltransferase / precorrin-2 dehydrogenase / sirohydrochlorin ferrochelatase: cobA (GN234_29175); uroporphyrin-III C-methyltransferase: cobA (GN234_05000), cobA (GN234_09275); uroporphyrinogen III methyltransferase / synthase: GN234_19360.
Step 7: Precorrin 2 => Sirohydrochlorin. Precorrin 2 + NAD+ <=> Sirohydrochlorin + NADH + H+ (R03947, EC 1.3.1.76). Catalysed by uroporphyrin-III C-methyltransferase / precorrin-2 dehydrogenase / sirohydrochlorin ferrochelatase: cobA.
Step 8: Sirohydrochlorin => Siroheme. Siroheme + 2 H+ <=> Fe2+ + Sirohydrochlorin (R02864, EC 4.99.1.4). Catalysed by uroporphyrin-III C-methyltransferase / precorrin-2 dehydrogenase / sirohydrochlorin ferrochelatase: cobA.

[Cobalamin biosynthesis, anaerobic, uroporphyrinogen III => sirohydrochlorin => cobyrinate a,c-diamide (module M00924, partly present)]
Step 1: Uroporphyrinogen III => Precorrin 2. Reaction R03194 (cobA, GN234_19360), as in step 6 of module M00846.
Step 2: Precorrin 2 => Sirohydrochlorin. Reaction R03947 (cobA), as in step 7 of module M00846.
Step 3: Sirohydrochlorin => Cobalt-sirohydrochlorin. Reaction R05807. No gene is listed for this step.
Step 4: Cobalt-sirohydrochlorin => Cobalt-factor III. Cobalt-sirohydrochlorin + S-Adenosyl-L-methionine <=> Cobalt-factor III + S-Adenosyl-L-homocysteine (R05808, EC 2.1.1.151). Catalysed by precorrin-2/cobalt-factor-2 C20-methyltransferase: GN234_14925.
Step 5: Cobalt-factor III => Cobalt-precorrin 4. S-Adenosyl-L-methionine + Cobalt-factor III + Reduced acceptor <=> S-Adenosyl-L-homocysteine + Cobalt-precorrin 4 + Acceptor (R11580, EC 2.1.1.272). Catalysed by cobalt-precorrin 5A hydrolase / cobalt-factor III methyltransferase / precorrin-3B C17-methyltransferase: cobJ (GN234_14920).
Step 6: Cobalt-precorrin 4 => Cobalt-precorrin 5A. Cobalt-precorrin 4 + S-Adenosyl-L-methionine <=> Cobalt-precorrin 5A + S-Adenosyl-L-homocysteine (R05810, EC 2.1.1.271). Catalysed by precorrin-4/cobalt-precorrin-4 C11-methyltransferase: cobM (GN234_07340).
Step 7: Cobalt-precorrin 5A => Cobalt-precorrin 5B. Cobalt-precorrin 5A + H2O <=> Cobalt-precorrin 5B + Acetaldehyde (R07772, EC 3.7.1.12). Catalysed by cobalt-precorrin 5A hydrolase: GN234_07335; cobalt-precorrin 5A hydrolase / cobalt-factor III methyltransferase / precorrin-3B C17-methyltransferase: cobJ.
Step 8: Cobalt-precorrin 5B => Cobalt-precorrin 6. Cobalt-precorrin 5B + S-Adenosyl-L-methionine <=> Cobalt-precorrin 6 + S-Adenosyl-L-homocysteine (R07773, EC 2.1.1.195). Catalysed by cobalt-precorrin-5B (C1)-methyltransferase: GN234_14945.
Step 9: Cobalt-precorrin 6 => Cobalt-dihydro-precorrin 6. Cobalt-precorrin 6 + NADH + H+ <=> Cobalt-dihydro-precorrin 6 + NAD+ (R05812, EC 1.3.1.106). Catalysed by precorrin-6A/cobalt-precorrin-6A reductase: GN234_14950.
Step 10: Cobalt-dihydro-precorrin 6 => Cobalt-precorrin 7. Cobalt-dihydro-precorrin 6 + S-Adenosyl-L-methionine <=> Cobalt-precorrin 7 + S-Adenosyl-L-homocysteine + CO2 (R07774, EC 2.1.1.196). Catalysed by precorrin-6B C5,15-methyltransferase / cobalt-precorrin-6B C5,C15-methyltransferase: cbiE (GN234_14940).
Step 11: Cobalt-precorrin 7 => Cobalt-precorrin 8. Cobalt-precorrin 7 + S-Adenosyl-L-methionine <=> Cobalt-precorrin 8 + S-Adenosyl-L-homocysteine (R07775, EC 2.1.1.289). Catalysed by precorrin-6B C5,15-methyltransferase / cobalt-precorrin-6B C5,C15-methyltransferase: cbiE.
Step 12: Cobalt-precorrin 8 <=> Cobyrinate (R05814, EC 5.4.99.60). Catalysed by precorrin-8X/cobalt-precorrin-8 methylmutase: GN234_14930.
Step 13: Cobyrinate => Cob(II)yrinate a,c diamide. Cobyrinate + 2 L-Glutamine + 2 ATP + 2 H2O <=> Cob(II)yrinate a,c diamide + 2 L-Glutamate + 2 ADP + 2 Orthophosphate (R05815, EC 6.3.5.11). Catalysed by cobyrinic acid a,c-diamide synthase: GN234_25790.

[Cobalamin biosynthesis, aerobic, uroporphyrinogen III => precorrin 2 => cobyrinate a,c-diamide (module M00925, partly present)]
Step 1: Uroporphyrinogen III => Precorrin 2. Reaction R03194 (cobA, GN234_19360), as in step 6 of module M00846.
Step 2: Precorrin 2 => Precorrin 3A. S-Adenosyl-L-methionine + Precorrin 2 <=> S-Adenosyl-L-homocysteine + Precorrin 3A + H+ (R03948, EC 2.1.1.130). Catalysed by precorrin-2/cobalt-factor-2 C20-methyltransferase: GN234_14925.
Step 3: Precorrin 3A => Precorrin 3B. Precorrin 3A + Oxygen + NADH + H+ <=> Precorrin 3B + NAD+ + H2O (R05217, EC 1.14.13.83). Catalysed by precorrin-3B synthase: cobG (GN234_14935).
Step 4: Precorrin 3B => Precorrin 4. S-Adenosyl-L-methionine + Precorrin 3B <=> S-Adenosyl-L-homocysteine + Precorrin 4 (R05180, EC 2.1.1.131). Catalysed by cobalt-precorrin 5A hydrolase / cobalt-factor III methyltransferase / precorrin-3B C17-methyltransferase: cobJ.
Step 5: Precorrin 4 => Precorrin 5. S-Adenosyl-L-methionine + Precorrin 4 <=> S-Adenosyl-L-homocysteine + Precorrin 5 (R05181, EC 2.1.1.133). Catalysed by precorrin-4/cobalt-precorrin-4 C11-methyltransferase: cobM.
Step 6: Precorrin 5 => Precorrin 6X. Precorrin 6X + Acetate + S-Adenosyl-L-homocysteine <=> Precorrin 5 + S-Adenosyl-L-methionine + H2O (R05219, EC 2.1.1.152). Catalysed by precorrin-6A synthase: GN234_07915.
Step 7: Precorrin 6X => Precorrin 6Y. Precorrin 6Y + NADP+ <=> Precorrin 6X + NADPH + H+ (R05150, EC 1.3.1.54). Catalysed by precorrin-6A/cobalt-precorrin-6A reductase: GN234_14950.
Step 8: Precorrin 6Y => Precorrin 8X. 2 S-Adenosyl-L-methionine + Precorrin 6Y <=> 2 S-Adenosyl-L-homocysteine + Precorrin 8X + CO2 (R05149, EC 2.1.1.132). Catalysed by precorrin-6B C5,15-methyltransferase / cobalt-precorrin-6B C5,C15-methyltransferase: cbiE.
Step 9: Precorrin 8X <=> Hydrogenobyrinate (R05177, EC 5.4.99.61). Catalysed by precorrin-8X/cobalt-precorrin-8 methylmutase: GN234_14930.
Step 10: Hydrogenobyrinate => Hydrogenobyrinate a,c diamide. Hydrogenobyrinate + 2 L-Glutamine + 2 ATP + 2 H2O <=> Hydrogenobyrinate a,c diamide + 2 Orthophosphate + 2 L-Glutamate + 2 ADP (R05224, EC 6.3.5.9). Catalysed by cobyrinic acid a,c-diamide synthase: GN234_25790.
Step 11: Hydrogenobyrinate a,c diamide => Cob(II)yrinate a,c diamide. Hydrogenobyrinate a,c diamide + Cobalt ion + ATP + H2O <=> Cob(II)yrinate a,c diamide + Orthophosphate + ADP + H+ (R05227, EC 6.6.1.2). Catalysed by cobaltochelatase CobN: cobN (GN234_07315).

[Further reactions]
* Coproporphyrin III => Fe-coproporphyrin III. Fe-coproporphyrin III + 2 H+ <=> Coproporphyrin III + Fe2+ (R11329, EC 4.99.1.9). Catalysed by protoporphyrin/coproporphyrin ferrochelatase: hemH.
* Siroheme => 12,18-Didecarboxysiroheme. Siroheme <=> 12,18-Didecarboxysiroheme + 2 CO2 (R12000, EC 4.1.1.111). Catalysed by siroheme decarboxylase: GN234_04975, GN234_04980, GN234_04985, GN234_04990.
* Cob(I)yrinate a,c diamide => Adenosyl cobyrinate a,c diamide. Cob(I)yrinate a,c diamide + ATP <=> Adenosyl cobyrinate a,c diamide + Triphosphate (R05220, EC 2.5.1.17). Catalysed by cob(I)alamin adenosyltransferase: GN234_24685; cob(I)alamin adenosyltransferase: cobO.
* Uroporphyrinogen I => Coproporphyrinogen I. Uroporphyrinogen I <=> Coproporphyrinogen I + 4 CO2 (R04972, EC 4.1.1.37). Catalysed by uroporphyrinogen decarboxylase: hemE.
* Protoporphyrin => Magnesium protoporphyrin. ATP + Protoporphyrin + Magnesium cation + H2O <=> ADP + Orthophosphate + Magnesium protoporphyrin + 2 H+ (R03877, EC 6.6.1.1). Catalysed by magnesium chelatase subunit I: GN234_07310.
* Fe2+ => Fe3+. Oxygen + 4 Fe2+ + 4 H+ <=> 4 Fe3+ + 2 H2O (R00078, EC 1.16.3.1). Catalysed by bacterioferritin: GN234_15110, bfr (GN234_21530), bfr (GN234_24995).
* Heme => Heme O. Heme + H2O + trans,trans-Farnesyl diphosphate <=> Heme O + Diphosphate (R07411, EC 2.5.1.141). Catalysed by heme o synthase: GN234_17900, GN234_23665.
* Heme O => Heme A. Heme O + H2O + 2 Acceptor <=> Heme A + 2 Reduced acceptor (R07412, EC 1.17.99.9). Catalysed by heme a synthase: GN234_17895.
* Heme => Biliverdin-IX-delta + Fe2+. Heme + 3 Reduced acceptor + 3 Oxygen <=> Biliverdin-IX-delta + CO + Fe2+ + 3 Acceptor + 3 H2O (R11816, EC 1.14.99.58). Catalysed by heme oxygenase (biliverdin-IX-beta and delta-forming): GN234_11880; heme oxygenase (biliverdin-IX-beta and delta-forming): GN234_25090.
* Heme => Biliverdin-IX-beta + Fe2+. Heme + 3 Reduced acceptor + 3 Oxygen <=> Biliverdin-IX-beta + CO + Fe2+ + 3 Acceptor + 3 H2O (R11817, EC 1.14.99.58). Catalysed by heme oxygenase (biliverdin-IX-beta and delta-forming): GN234_11880; heme oxygenase (biliverdin-IX-beta and delta-forming): GN234_25090.
* Dihydro-heme d1 => Heme d1. Dihydro-heme d1 + Acceptor <=> Heme d1 + Reduced acceptor (R12698). Catalysed by dihydro-heme d1 dehydrogenase: GN234_05005.
* Cob(I)alamin => Cobamide coenzyme. ATP + Cob(I)alamin <=> Triphosphate + Cobamide coenzyme (R01492, EC 2.5.1.17). Catalysed by cob(I)alamin adenosyltransferase: GN234_24685; cob(I)alamin adenosyltransferase: cobO.
* Cobinamide => Adenosyl cobinamide. ATP + Cobinamide <=> Triphosphate + Adenosyl cobinamide (R07268, EC 2.5.1.17). Catalysed by cob(I)alamin adenosyltransferase: GN234_24685; cob(I)alamin adenosyltransferase: cobO.

[Modules complete in this genome]
* Heme biosynthesis, plants and bacteria, glutamate => heme (M00121)
* Cobalamin biosynthesis, cobyrinate a,c-diamide => cobalamin (M00122)
* Siroheme biosynthesis, glutamyl-tRNA => siroheme (M00846)
